Organism: Anhinga anhinga. Proteins placed by automatic annotation (unreviewed entries).

Member: small monomeric GTPase (EC 3.6.5.2). Genes: Rab40b (ANHANH_R09416, A0A851Q7S6), Rab40c (ANHANH_R00701, A0A851QD44)
  GTP + H2O = GDP + phosphate + H(+) [RHEA:19669]
Member: non-specific serine/threonine protein kinase (EC 2.7.11.1). Genes: Dcaf1 (ANHANH_R04702, A0A851PIN1)
  L-threonyl-[protein] + ATP = O-phospho-L-threonyl-[protein] + ADP + H(+) [RHEA:46608]
  L-seryl-[protein] + ATP = O-phospho-L-seryl-[protein] + ADP + H(+) [RHEA:17989]
Other members. Genes: Klhl3 (ANHANH_R13228, A0A851PAB7), Trip12 (ANHANH_R01547, A0A851PD09), Rnf152 (ANHANH_R05232, A0A851PDK7), Rad18 (ANHANH_R07571, A0A851PDT2), Asb5 (ANHANH_R10570, A0A851PFN7), Klhl25 (ANHANH_R10292, A0A851PG44), Mylip (ANHANH_R06860, A0A851PGN7), Cblb (ANHANH_R06901, A0A851PHB5), Asb2 (ANHANH_R09241, A0A851PHZ8), Tulp4 (ANHANH_R08851, A0A851PI44), Sh3rf1 (ANHANH_R00665, A0A851PJB1), Ube4b (ANHANH_R00069, A0A851PJK1), Dtx2 (ANHANH_R03116, A0A851PJK9), Rnf43 (ANHANH_R00112, A0A851PK51), Rnf2 (ANHANH_R09111, A0A851PKC0), Sh3rf3 (ANHANH_R10708, A0A851PKC7), Dtx3l_0 (ANHANH_R05812, A0A851PKL5), Ltn1_1 (ANHANH_R08303, A0A851PKQ4), Cul4a (ANHANH_R12918, A0A851PKR3), Socs3 (ANHANH_R12924, A0A851PKS3), Klhl36 (ANHANH_R01573, A0A851PLK8), Asb7 (ANHANH_R08993, A0A851PLN9), Ltn1_0 (ANHANH_R08302, A0A851PLX1), Spsb4 (ANHANH_R06328, A0A851PMD0), Rnf138 (ANHANH_R09640, A0A851PMQ3), Asb4 (ANHANH_R03688, A0A851PMS3), Asb1 (ANHANH_R06308, A0A851PMX8), Tiparp (ANHANH_R13087, A0A851PNN2), Socs1_0 (ANHANH_R06499, A0A851PNU5), Cul5 (ANHANH_R02198, A0A851PP10), Rnf146 (ANHANH_R09731, A0A851PPS5), Rnf182_0 (ANHANH_R00925, A0A851PQ15), Asb3 (ANHANH_R00597, A0A851PQ85), Prkn (ANHANH_R14132, A0A851PQD9), Hecw1 (ANHANH_R02176, A0A851PQJ4), Siah3 (ANHANH_R05285, A0A851PRI5), Uba6 (ANHANH_R04370, A0A851PRK1), Asb14 (ANHANH_R08768, A0A851PS43), Cul1 (ANHANH_R02598, A0A851PS75), March4 (ANHANH_R01129, A0A851PSG7), Asb9 (ANHANH_R03397, A0A851PSQ5), Spsb1 (ANHANH_R00071, A0A851PSS4), Rnf182_1 (ANHANH_R04617, A0A851PSY0), Traf6 (ANHANH_R11226, A0A851PT04), Siah1 (ANHANH_R12566, A0A851PT91), Anapc2 (ANHANH_R11659, A0A851PU10), Klhl17 (ANHANH_R03501, A0A851PUB0), Nedd4l (ANHANH_R10789, A0A851PUL0), Asb11 (ANHANH_R03399, A0A851PV55), Fbxo25 (ANHANH_R11146, A0A851PVS0), Wsb1 (ANHANH_R07858, A0A851PVV9), Rnf20 (ANHANH_R13666, A0A851PWC2), Dcaf13 (ANHANH_R10465, A0A851PWC9), Wwp2 (ANHANH_R00675, A0A851PWH6), Klhl22 (ANHANH_R02245, A0A851PX01), Nedd4 (ANHANH_R09596, A0A851PX87), Ubr1 (ANHANH_R05936, A0A851PXI5), Znrf3 (ANHANH_R05474, A0A851PY05), Hectd1 (ANHANH_R04889, A0A851PY60), Mib1 (ANHANH_R13909, A0A851PYD6), Asb18 (ANHANH_R05394, A0A851PYL8), Socs5 (ANHANH_R01098, A0A851PZH4), Crbn (ANHANH_R11075, A0A851PZZ9), Rnf114 (ANHANH_R03873, A0A851Q0E8), Uhrf2 (ANHANH_R02319, A0A851Q0K5), Wsb2 (ANHANH_R04507, A0A851Q0S6), Cul4b (ANHANH_R11933, A0A851Q1B1), Spop (ANHANH_R11040, A0A851Q1C3), Cul3 (ANHANH_R03409, A0A851Q1I1), Dtx1 (ANHANH_R04508, A0A851Q2A6), Mib2 (ANHANH_R00622, A0A851Q2E0), Asb12 (ANHANH_R09129, A0A851Q2Q6), Fbxo5 (ANHANH_R05397, A0A851Q378), Asb13 (ANHANH_R11310, A0A851Q3C3), Fbxo31 (ANHANH_R13633, A0A851Q3E6), Socs7 (ANHANH_R13590, A0A851Q3W2), Cul2 (ANHANH_R12835, A0A851Q419), Cbll1 (ANHANH_R05177, A0A851Q4H4), Kctd21 (ANHANH_R06855, A0A851Q507), Dtx4 (ANHANH_R09103, A0A851Q6J7), Dtx3l_1 (ANHANH_R10514, A0A851Q7V0), Klhl15 (ANHANH_R01021, A0A851Q818), Ddb1 (ANHANH_R06358, A0A851Q896), Rnf185 (ANHANH_R04965, A0A851Q8W9), Klhl21 (ANHANH_R00494, A0A851Q8Z1), Asb15 (ANHANH_R03508, A0A851Q984), Cish (ANHANH_R14152, A0A851Q9E8), Socs4 (ANHANH_R01186, A0A851Q9L8), Socs6 (ANHANH_R09910, A0A851QA59), Fbxo32 (ANHANH_R00810, A0A851QAC4), Rbck1 (ANHANH_R01388, A0A851QBA1), Spsb3 (ANHANH_R08544, A0A851QBP2), Prpf19 (ANHANH_R09767, A0A851QBY9), Mkrn1_0 (ANHANH_R05366, A0A851QC65), Asb6 (ANHANH_R06909, A0A851QFC3), Cbl (ANHANH_R04058, A0A851QGF0), March11 (ANHANH_R08340, A0A851QGF5), Ubac1 (ANHANH_R14176, A0A851QGJ6), Asb10 (ANHANH_R01154, A0A851QH13), Neurl2 (ANHANH_R08164, A0A851QHQ9), Anapc16 (ANHANH_R02737, A0A851QI69), Rnf166 (ANHANH_R02799, A0A851QID0), Uhrf1 (ANHANH_R05308, A0A851QJP9)

Pathway: protein ubiquitination (protein modification) in Anhinga anhinga.
